AGORA2 Helicobacter cinaedi CCUG 18818: Thiamine metabolism
Organism: Helicobacter cinaedi CCUG 18818
7 reactions and 11 genes.
Reactions are grouped by the subsystem they have in other AGORA2 strains.

- 5-amino-1-(5-phospho-D-ribosyl)imidazole + H2O → 4-Amino-5-hydroxymethyl-2-methylpyrimidine + glycolaldehyde + 0.5 O2 + phosphate in the cytoplasm. 4-amino-5-hydroxymethyl-2-methylpyrimidine synthetase, encoded by 537971.5.peg.622.
- 5-amino-1-(5-phospho-D-ribosyl)imidazole + S-Adenosyl-L-methionine → 4-Amino-2-methyl-5-phosphomethylpyrimidine + carbon monoxide + 5-Deoxyadenosine + Formate + 2 H+ + L-methionine in the cytoplasm. 4-amino-2-methyl-5-phosphomethylpyrimidine synthetase, encoded by 537971.5.622_16.peg.
- 1-deoxy-D-xylulose 5-phosphate + Iminoglycine + Thiocarboxy-[ThiS protein] ⇌ 2-[(2R,5Z)-2-Carboxy-4-methylthiazol-5(2H)-ylidene]ethyl phosphate + 2 H2O + H+ + [ThiS protein] in the cytoplasm. Thiazole synthase, encoded by 537971.5.1189.peg.
- ATP + L-cysteine + 1-deoxy-D-xylulose 5-phosphate + L-tyrosine → 4-Hydroxy-benzyl alcohol + 4-Methyl-5-(2-phosphoethyl)-thiazole + L-alanine + AMP + CO2 + H2O + H+ + Diphosphate in the cytoplasm. thiazole phosphate synthesis, encoded by (537971.5.peg.1046 and 537971.5.peg.1189 and 537971.5.peg.1263) or (537971.5.peg.1046 and 537971.5.peg.1189 and 537971.5.peg.1773).
- 2-Methyl-4-amino-5-hydroxymethylpyrimidine diphosphate + 4-Methyl-5-(2-phosphoethyl)-thiazole + H+ → Diphosphate + Thiamin monophosphate in the cytoplasm. thiamine-phosphate diphosphorylase (EC 2.5.1.3), encoded by 537971.5.peg.1229 or 537971.5.peg.919.
- ATP + Thiamin monophosphate → ADP + Thiamine diphosphate in the cytoplasm. thiamine-phosphate kinase (EC 2.7.4.16), encoded by 537971.5.peg.1220.
- 2-Methyl-4-amino-5-hydroxymethylpyrimidine diphosphate + 4-Methyl-5-[2-(phosphonooxy)ethyl]-1,3-thiazole-2-carboxylate + 2 H+ ⇌ CO2 + Diphosphate + Thiamin monophosphate in the cytoplasm. Thiamine-phosphate diphosphorylase, encoded by 537971.5.1229_5.peg.